EMBL GEMs Streptomyces specialis type strain GW41 1564: Membrane bioenergetics
Organism: Streptomyces specialis type strain GW41 1564
3 reactions and 4 genes.
The model file names no subsystems; reactions are grouped by the subsystem or pathway that their identifiers have in BiGG, VMH, KEGG or MetaCyc, so a group may be only a fragment of its pathway.

- FMN + H+ + NADPH => NADP+ + Flavin mononucleotide reduced in the cytosol. FMN reductase  NADPH dependent, no gene assigned.
- 2 H+ [cytosol] + 0.5 O2 [cytosol] + Menaquinol 7 [cytosol] => H2O [cytosol] + 2 H+ [extracellular space] + Menaquinone 7 [cytosol]. Menaquinol oxidase  71 protons, encoded by WP_059010169.1 and WP_059010171.1.
- H+ + NADH + Menaquinone 7 => NAD+ + Menaquinol 7 in the cytosol. NADH dehydrogenase  Menaquinone 7  no proton, encoded by WP_059006070.1 or WP_059007190.1.

Genes: WP_059010169.1, WP_059010171.1, WP_059006070.1, WP_059007190.1